EMBL GEMs Nautilia profundicola AmH: genome-scale metabolic model of Nautilia profundicola AmH
Built automatically with CarveMe from the RefSeq genome (Machado et al. 2018, PMID 30192979).

The model has 980 reactions, 830 metabolites and 438 genes. Metabolites by compartment: cytosol 616, periplasm 120, extracellular space 94.
The model file names no subsystems; reactions are grouped by the subsystem or pathway that their identifiers have in BiGG, VMH, KEGG or MetaCyc, so a group may be only a fragment of its pathway.

Subsystems (reactions, genes):
- Exchange and demand reactions: 97, 0
- Cofactor and Prosthetic Group Biosynthesis: 95, 78
- Glycerophospholipid metabolism: 70, 6
- Cell Envelope Biosynthesis: 68, 21
- Transport, Inner Membrane: 62, 12
- Transport, Outer Membrane Porin: 47, 2
- Nucleotide Salvage Pathway: 40, 35
- Transport: 32, 26
- Lipopolysaccharide Biosynthesis / Recycling: 32, 19
- Membrane Lipid Metabolism: 30, 7
- Tyrosine, Tryptophan, and Phenylalanine Metabolism: 23, 21
- Inorganic Ion Transport and Metabolism: 23, 11
- Alternate Carbon Metabolism: 22, 17
- Transport, extracellular: 21, 11
- Purine and Pyrimidine Biosynthesis: 20, 17
- Arginine and proline metabolism: 19, 16
- Methionine Metabolism: 18, 10
- Transport, Outer Membrane: 15, 3
- Valine, leucine, and isoleucine metabolism: 14, 10
- Threonine and Lysine Metabolism: 13, 16
- Glycolysis / Gluconeogenesis: 12, 12
- Amino Acid Metabolism: 11, 6
- Histidine metabolism: 9, 10
- Folate Metabolism: 9, 5
- Citric Acid Cycle: 8, 9
- Glycine and Serine Metabolism: 8, 8
- Amino acids and related molecules: 8, 8
- Vitamins and Cofactor Biosynthesis: 8, 7
- Murein Recycling: 7, 8
- Oxidative Phosphorylation: 7, 6
- 4 hydroxyphenylacetate catabolism: 6, 1
- Lysine metabolism: 6, 2
- Reactions with no subsystem: 6, 3
- Pentose phosphate pathway: 6, 5
- Nitrogen metabolism: 5, 3
- Alanine and Aspartate Metabolism: 5, 6
- Cysteine Metabolism: 5, 8
- Fatty Acid Metabolism: 5, 0
- Anaplerotic Reactions: 5, 4
- Murein Biosynthesis: 4, 4
- Energy Metabolism: 4, 4
- Glutamate metabolism: 4, 5
- Pyruvate metabolism: 3, 2
- Riboflavin metabolism: 3, 3
- Aromatic Compound degradation: 3, 1
- Folate biosynthesis: 3, 2
- Fatty acid activation: 3, 1
- Glyoxylate and dicarboxylate metabolism: 3, 1
- PHAs Metabolism: 2, 0
- Tyrosine metabolism: 2, 1
- Sulfur metabolism: 2, 0
- Fatty acid synthesis: 2, 4
- Glycerolipid Synthesis: 2, 1
- Nucleotides: 2, 1
- Pyrimidine metabolism: 2, 2
- TCA cycle: 2, 1
- Biomass and maintenance functions: 2, 2
- Gluconeogenesis: 2, 1
- Respiration: 2, 1
- Pyruvate Met: 1, 1
- Thiamine metabolism: 1, 1
- IMP Biosynthesis: 1, 1
- Tryptophan metabolism: 1, 0
- Phenylalanine, tyrosine and tryptophan biosynthesis: 1, 2
- Nucleotide Metabolism: 1, 1
- UTP/CTP de novo Synthesis: 1, 1
- Fatty Acid Degradation: 1, 1
- Methane metabolism: 1, 3
- Wood Ljungadhl Pathway: 1, 2
- Central Metabolism: 1, 3
- Galactose metabolism: 1, 0
- Glyoxylate Metabolism: 1, 0
- Nitrite metabolism: 1, 1
- Butanoate metabolism: 1, 1
- Respiratory chain: 1, 4
- Carbohydrates and related molecules: 1, 0
- Polyprenyl Metabolism: 1, 1
- Other: 1, 0
- Nitrate Reduction Pathway: 1, 0
- Glycolysis: 1, 4
- Putative Transporters: 1, 1
- Nucleotides and nucleic acids: 1, 3
- Vitamin B6 metabolism: 1, 0
- Oxidoreduction of electron transfer metabolites: 1, 1
- SUCC transport: 1, 1
- Photosynthesis: 1, 2
- Cofactor and Prosthetic Group Metabolism: 1, 2
- Glycine, serine, alanine, and threonine metabolism: 1, 0
- ATP-driven transport: 1, 5
- Nucleotide interconversion: 1, 0

Biomass reaction Biomass reaction: 0.000215957 10-Formyltetrahydrofolate + 0.497466 L-Alanine + 0.000215957 S-Adenosyl-L-methionine + 0.286451 L-Arginine + 0.233442 L-Asparagine + 0.233442 L-Aspartate + 52.4155 ATP + 0.00504062 Calcium + 0.00504062 Chloride + 0.000557809 Coenzyme A + 9.68419e-05 Co2+ + 0.129292 CTP + 0.000686609 Cu2+ + 0.0886878 L-Cysteine + 0.0253397 DATP + 0.0261638 DCTP + 0.0261638 DGTP + 0.0253397 DTTP + 0.000215957 Flavin adenine dinucleotide oxidized + 0.00650293 Fe2+ + 0.00756142 Fe3+ + 0.254849 L-Glutamine + 0.254849 L-Glutamate + 0.59329 Glycine + 0.208303 GTP + 47.0666 H2O + 0.0917461 L-Histidine + 0.281354 L-Isoleucine + 0.189029 Potassium + 0.436303 L-Leucine + 0.332324 L-Lysine + 0.148832 L-Methionine + 0.00840103 Magnesium + 0.000215957 5,10-Methylenetetrahydrofolate + 0.000669178 Mn2+ + 9.68419e-05 Menaquinol 8 + 0.00177318 Nicotinamide adenine dinucleotide + 0.000432883 Nicotinamide adenine dinucleotide phosphate + 0.179414 L-Phenylalanine + 0.214074 L-Proline + 0.000215957 Pyridoxal 5'-phosphate + 0.000215957 Riboflavin + 0.208977 L-Serine + 0.004201 Sulfate + 0.000215957 5,6,7,8-Tetrahydrofolate + 0.000215957 Thiamine diphosphate + 0.245675 L-Threonine + 0.0550478 L-Tryptophan + 0.133541 L-Tyrosine + 0.0968419 Undecaprenyl-diphospho-N-acetylmuramoyl-(N-acetylglucosamine)-L-ala-D-glu-meso-2,6-diaminopimeloyl-D-ala-D-ala + 0.139553 UTP + 0.409798 L-Valine + 0.000330231 Zinc => 52.2462 ADP + 52.2462 H+ + 52.242 Phosphate + 0.749462 Diphosphate